Organism: Carica papaya
Source: MapMan bin assignment (PLAZA 5.0)

Genes assigned to this bin (1):
- Cpa.g.sc23.98

MapMan bin: Multi-process regulation > UPR (Unfolded Protein Response) signalling > S1P/S2P-bZIP17/28 pathway > transcription factor protease (S1P)
Identifier: 27.11.2.1
Parent bin: Multi-process regulation > UPR (Unfolded Protein Response) signalling > S1P/S2P-bZIP17/28 pathway
